FAD biosynthesis in [Clostridium] polysaccharolyticum

Class: Cofactor biosynthesis. Proteins placed by automatic annotation (unreviewed entries).

Sub-pathway: FAD from FMN
Step 1 of 1: FAD synthase (EC 2.7.7.2); riboflavin kinase (EC 2.7.1.26). Genes: SAMN04487772_105154 (A0A1I0AIJ1)
  FMN + ATP + H(+) = FAD + diphosphate [RHEA:17237]
  riboflavin + ATP = FMN + ADP + H(+) [RHEA:14357]
